Organism: Sulfitobacter sabulilitoris. Proteins placed by automatic annotation (unreviewed entries).

Member: acyl phosphate:glycerol-3-phosphate acyltransferase (EC 2.3.1.275). Genes: plsY (FDT80_08235, A0A5S3PMM1)
  an acyl phosphate + sn-glycerol 3-phosphate = a 1-acyl-sn-glycero-3-phosphate + phosphate [RHEA:34075]
Member: phosphate acyltransferase (EC 2.3.1.274). Genes: plsX (FDT80_04415, A0A5S3PMM2)
  a fatty acyl-[ACP] + phosphate = an acyl phosphate + holo-[ACP] [RHEA:42292]

Pathway: phospholipid metabolism (lipid metabolism) in Sulfitobacter sabulilitoris.
